CDP-diacylglycerol biosynthesis in Pseudobacillus wudalianchiensis

Class: Phospholipid metabolism. Proteins placed by automatic annotation (unreviewed entries).

Sub-pathway: CDP-diacylglycerol from sn-glycerol 3-phosphate
Step 3 of 3: phosphatidate cytidylyltransferase (EC 2.7.7.41). Genes: A8F95_12540 (A0A1B9AJ19)
  a 1,2-diacyl-sn-glycero-3-phosphate + CTP + H(+) = a CDP-1,2-diacyl-sn-glycerol + diphosphate [RHEA:16229]
